# SKI
Organism: Homo sapiens

Predicted complexes listed under this subunit:
1. SKI, LTBR, CCDC121, CFAP263 [hu.MAP]